MapMan bin: DNA damage response > base excision repair (BER) > DNA ligase (LIG1)
Species: Chenopodium quinoa
Database: MapMan bin assignment (MapMan store resource 546)
Identifier: 14.5.5
Parent bin: DNA damage response > base excision repair (BER)

Genes assigned to this bin (2):
- aur62014959-ra
- aur62029176-ra
